CTP biosynthesis via de novo pathway in Fusarium phyllophilum

Class: Pyrimidine metabolism. Proteins placed by automatic annotation (unreviewed entries).

Sub-pathway: CTP from UDP
Step 2 of 2: CTP synthase (glutamine hydrolyzing) (EC 6.3.4.2). Genes: FPHYL_2764 (A0A8H5KB82)
  UTP + L-glutamine + ATP + H2O = CTP + L-glutamate + ADP + phosphate + 2 H(+) [RHEA:26426]
